# dobutamine pharmacodynamics pathway

Organism: Pan paniscus
Source: Rat Genome Database Pathway Ontology annotations
Evidence codes: ISO sequence orthology

The pathway of dobutamine-target interaction and of the biochemical or physiological responses to drug. The drug is an agonist of beta 1 adrenergic receptor used in the treatment of heart failure. Genetic variations can cause differences in the response of the organism to the drug.

Genes annotated directly: ISO from SMPDB (60):
- AGTR1 (angiotensin II receptor type 1)
- ATP1B3 (ATPase Na+/K+ transporting subunit beta 3)
- MYLK (myosin light chain kinase)
- PRKAR1A (protein kinase cAMP-dependent type I regulatory subunit alpha)
- SLC8A1 (solute carrier family 8 member A1)
- SNTB2 (syntrophin beta 2)
- KCNH2 (potassium voltage-gated channel subfamily H member 2)
- TNNI1 (troponin I1, slow skeletal type)
- ATP1A4 (ATPase Na+/K+ transporting subunit alpha 4)
- ATP1B2 (ATPase Na+/K+ transporting subunit beta 2)
- ATP1B1 (ATPase Na+/K+ transporting subunit beta 1)
- ATP1A2 (ATPase Na+/K+ transporting subunit alpha 2)
- CACNB1 (calcium voltage-gated channel auxiliary subunit beta 1)
- ATP1A3 (ATPase Na+/K+ transporting subunit alpha 3)
- TNNI2 (troponin I2, fast skeletal type)
- TNNI3 (troponin I3, cardiac type)
- SNTB1 (syntrophin beta 1)
- PLN (phospholamban)
- SCN5A (sodium voltage-gated channel alpha subunit 5)
- KCNJ8 (potassium inwardly rectifying channel subfamily J member 8)
- ALG10B (ALG10 alpha-1,2-glucosyltransferase B)
- CACNA2D2 (calcium voltage-gated channel auxiliary subunit alpha2delta 2)
- KCNJ3 (potassium inwardly rectifying channel subfamily J member 3)
- SNTA1 (syntrophin alpha 1)
- FXYD2 (FXYD domain containing ion transport regulator 2)
- CALM1 (calmodulin 1)
- ITPR1 (inositol 1,4,5-trisphosphate receptor type 1)
- CACNA1C (calcium voltage-gated channel subunit alpha1 C)
- KCNE2 (potassium voltage-gated channel subfamily E regulatory subunit 2)
- KCND3 (potassium voltage-gated channel subfamily D member 3)
- DLG1 (discs large MAGUK scaffold protein 1)
- TNNT3 (troponin T3, fast skeletal type)
- HCN4 (hyperpolarization activated cyclic nucleotide gated potassium channel 4)
- TNNT1 (troponin T1, slow skeletal type)
- ATP2A2 (ATPase sarcoplasmic/endoplasmic reticulum Ca2+ transporting 2)
- ATP1A1 (ATPase Na+/K+ transporting subunit alpha 1)
- CACNA1G (calcium voltage-gated channel subunit alpha1 G)
- KCNJ5 (potassium inwardly rectifying channel subfamily J member 5)
- CHRM2 (cholinergic receptor muscarinic 2)
- KCNJ11 (potassium inwardly rectifying channel subfamily J member 11)
- ABCC8 (ATP binding cassette subfamily C member 8)
- KCNJ4 (potassium inwardly rectifying channel subfamily J member 4)
- ABCC9 (ATP binding cassette subfamily C member 9)
- TNNC2 (troponin C2, fast skeletal type)
- KCNE1 (potassium voltage-gated channel subfamily E regulatory subunit 1)
- KCNJ2 (potassium inwardly rectifying channel subfamily J member 2)
- ATP1B4 (ATPase Na+/K+ transporting family member beta 4)
- KCNA5 (potassium voltage-gated channel subfamily A member 5)
- PRKACA (protein kinase cAMP-activated catalytic subunit alpha)
- TPM2 (tropomyosin 2)
- PLCB1 (phospholipase C beta 1)
- KCNK1 (potassium two pore domain channel subfamily K member 1)
- ADRB1 (adrenoceptor beta 1)
- TPM1 (tropomyosin 1)
- RYR2 (ryanodine receptor 2)
- CACNA1H (calcium voltage-gated channel subunit alpha1 H)
- KCNIP2 (potassium voltage-gated channel interacting protein 2)
- TNNC1 (troponin C1, slow skeletal and cardiac type)
- TNNT2 (troponin T2, cardiac type)
- KCNQ1 (potassium voltage-gated channel subfamily Q member 1)

Identifier: PW:0002384
Parent terms: is a dobutamine drug pathway
